# Monobactam biosynthesis - Natronomonas salina
KEGG pathway nsal00261
Organism: Natronomonas salina (Prokaryotes > Archaea > Methanobacteriota > Natronomonas)
Genes are placed on KEGG's reference pathway by orthology. The organism may not use every step.
Class: Metabolism > Biosynthesis of other secondary metabolites

Reactions
L-Aspartate => 4-Phospho-L-aspartate. ATP + L-Aspartate <=> ADP + 4-Phospho-L-aspartate (R00480, EC 2.7.2.4). Catalysed by aspartate kinase: HWV07_12865.
Pyruvate + L-Aspartate 4-semialdehyde => (2S,4S)-4-Hydroxy-2,3,4,5-tetrahydrodipicolinate. L-Aspartate 4-semialdehyde + Pyruvate <=> (2S,4S)-4-Hydroxy-2,3,4,5-tetrahydrodipicolinate + H2O (R10147, EC 4.3.3.7). Catalysed by 4-hydroxy-tetrahydrodipicolinate synthase: HWV07_06590.
(2S,4S)-4-Hydroxy-2,3,4,5-tetrahydrodipicolinate => 2,3,4,5-Tetrahydrodipicolinate. 2,3,4,5-Tetrahydrodipicolinate + NAD+ + H2O <=> (2S,4S)-4-Hydroxy-2,3,4,5-tetrahydrodipicolinate + NADH + H+ (R04198, EC 1.17.1.8). Catalysed by 4-hydroxy-tetrahydrodipicolinate reductase: dapB (HWV07_06595).
(2S,4S)-4-Hydroxy-2,3,4,5-tetrahydrodipicolinate => 2,3,4,5-Tetrahydrodipicolinate. 2,3,4,5-Tetrahydrodipicolinate + NADP+ + H2O <=> (2S,4S)-4-Hydroxy-2,3,4,5-tetrahydrodipicolinate + NADPH + H+ (R04199, EC 1.17.1.8). Catalysed by 4-hydroxy-tetrahydrodipicolinate reductase: dapB.

Other genes on the map
asd (HWV07_19020): aspartate-semialdehyde dehydrogenase [K00133; EC 1.2.1.11]
